Phospholipid metabolism in Salinibacterium xinjiangense

Class: Lipid metabolism. Proteins placed by automatic annotation (unreviewed entries).

Other members. Genes: SAMN06296378_2115 (A0A2C8ZW32)
